Prostaglandin and leukotriene metabolism in senescence
Rattus norvegicus pathway, WikiPathways WP5122
This pathway was inferred from Homo sapiens pathway WP5122.gpml (WP5122_r139949) with a 82.0% conversion rate.
Classified as: leukotriene metabolic pathway; cellular senescence pathway; aging pathway; prostaglandin metabolic pathway

Prostaglandins are active lipid molecules that are shown to have a great impact on cellular senescence (Wiley et al., 2021). Prostaglandins are derived from arachidonic acid, which is cleaved by the enzyme cytosolic phospholipase A2 (cPLA2) from the membrane phospholipids (Yang et al., 2011). 

The cyclooxygenase 2 (COX-2)-prostaglandin E2 (PGE2) pathway takes part in the induction, as well as the maintenance of senescence. COX-2 is the inducing enzyme which causes the conversion of AA into PGH2 and PGG2, which are then readily converted into PGF2⍺, PGD2, PGE2, PGI2, and TxA2 through prostaglandin synthases (Cormenier et al., 2017; Martien et al., 2013). The produced active prostaglandins can then act on intracellular receptors and trigger a downward signalling cascade, leading to the stimulation or inhibition of cAMP or the stimulation of Ca²⁺. The cAMP-dependent pathway leads to the stimulation of the insulin-like growth factor binding protein 5 (IGFBP5) production, which then also activates p53. P53 activation reinforces senescence by stimulating the expression of COX mRNA, thus creating a positive feedback loop (Yang et al., 2011).

Two important active prostaglandins, namely dihomo-15d-PGJ2 and 15d-PGJ2 are highly elevated in senescent cells and induce COX-1 and 2, PTGES and PTGDS production through the activation of RAS and subsequently p53, reinforcing the positive feedback loop. Dihomo-15d-PGJ2 is the most highly elevated senescence-associated prostaglandin and is produced by the elongation of arachidonic acid into adrenic acid, which is then enzymatically converted to yield the prostaglandin. 15d-PGJ2 on the other hand is produced through the dehydration of the active prostaglandin PGD2. In addition, RAS stimulates the secretion of SASP factors, which can consequently affect surrounding cells (Wiley et al., 2021).

Leukotrienes play an important role in the pathogenesis of inflammation. Just like prostaglandins, leukotrienes are synthesized from arachidonic acid that was cleaved from the membrane phospholipids (Wiley et al., 2019). ALOX12, ALOX15, ALOX5AP, LTC4S, LTA4H, ALOX15B and ALOX5, which are enzymes that conversion of arachidonic acid to either leukotriene A4 (LT4A) or Arachidonic acid 5-hydroperoxide (5-HPETE), are upregulated in senescence (Wiley et al., 2019; Häfner et al., 2019). The produced LTA4 can be converted into LTB4 or LTC4. LTC4 can then be consecutively cleaved into LTD4 and LTE4 (Suryadevara et al., 2020). All the mentioned leukotrienes are increased in cellular senescence and are thought to be part of the SASP (Lin & Xu, 2020).

LTD4 is of particular importance in cellular senescence due to its increased interaction with the cysteinyl leukotriene receptor 1 (CysLT1R) (Wei et al., 2018; Song et al., 2019). This interaction has various consequences, such as the release of intracellular Ca²⁺, an increase of p21 and it also inhibits sirtuin 1 (SIRT1). SIRT1 regulates the cell cycle by inhibiting the phosphorylation of p53 and the release of various cytokines (Wei et al., 2018).  Therefore, it increases the release of pro-inflammatory cytokines and induce cellular senescence via the activation of p53 (Song et al., 2019).

ALOX5 contributes to an increase in reactive oxygen species (ROS) (Catalano et al., 2005; Menna et al., 2010). These ROS are thought to activate p53 which binds to ALOX5 and further increases its action (Häfner et al., 2019). Moreover, ALOX5 uses Ca²⁺ as a cofactor and its increased intracellular concentration further promotes ALOX5's action (Menna et al., 2010). LTB4 is also stimulates the production of ROS. ALOX5 then stimulates the phosphorylation of p53 and activates p21 (Menna et al., 2010; Catalano et al., 2005). This then causes the dephosphorylation of the retinoblastoma protein (RB1). As a consequence, senescence is induced (Catalano et al., 2005).

How the pathway is wired (the order is not curated; it follows the arrows of the diagram):
1. Stress stimulates [Senescence] (PMID 31687975)
2. [Senescence] stimulates Mapk11 (PMID 31687975)
3. [Senescence] stimulates (Alox5ap, LTC4S, Lta4h, Alox15b, Alox15, Alox12) (PMID 31687975)
4. Membrane phospholipids cleaves Arachidonic acid (catalysed by Pla2g4a {P}; PMID 31687975)
5. Arachidonic acid leads to Adrenic acid (PMID 33811820)
6. Arachidonic acid is converted to (5-HPETE, LTA4) (catalysed by Alox5, (Alox5ap, LTC4S, Lta4h, Alox15b, Alox15, Alox12); PMID 31687975, 15616590)
7. Arachidonic acid is converted to (PGH2, PGG2) (catalysed by (PTGES, Ptgds, Ptgs1, Ptgs2); PMID 28803844, 33811820)
8. Adrenic acid leads to dihomo-15d-PGJ2 (PMID 33811820)
9. dihomo-15d-PGJ2 stimulates (AABR07039356.1 (Hrasl1), KRAS, Nras) (PMID 33811820)
10. (AABR07039356.1 (Hrasl1), KRAS, Nras) stimulates Tp53 {?}
11. (AABR07039356.1 (Hrasl1), KRAS, Nras) stimulates [Senescence associated secretory phenotype] (PMID 33811820)
12. Tp53 {?} leads to (PTGES, Ptgds, Ptgs1, Ptgs2) (PMID 33811820)
13. (PTGES, Ptgds, Ptgs1, Ptgs2) stimulates dihomo-15d-PGJ2 (PMID 33811820)
14. (PGH2, PGG2) is converted to (PGI2, PGE2, TXA2, PGD2, PGF2a) (catalysed by (Ptgds, PTGES, AABR07054614.1 (Ptgis), Tbxas1, PRXL2B); PMID 28803844)
15. Pla2g4a is converted to Pla2g4a {P} (stimulated by Mapk11; PMID 31687975)
16. LTA4 is converted to LTB4 (PMID 32549377)
17. LTA4 is converted to LTC4 (PMID 32549377)
18. LTA4 stimulates [Senescence associated secretory phenotype] (PMID 33324646)
19. LTB4 stimulates ROS (PMID 15616590)
20. LTB4 stimulates [Senescence associated secretory phenotype] (PMID 33324646)
21. ROS stimulates Tp53 {P} (PMID 30930090)
22. Tp53 {P} stimulates [Senescence] (PMID 29587204)
23. Tp53 {P} binds Alox5 (PMID 30930090)
24. Tp53 {P} stimulates Cdkn1a (PMID 29587204, 15616590)
25. Alox5 stimulates ROS (PMID 15616590)
26. Alox5 stimulates Cdkn1a (PMID 20388082, 29587204)
27. LTC4 stimulates [Senescence associated secretory phenotype] (PMID 33324646)
28. LTC4 cleaves LTD4 (PMID 32549377)
29. LTD4 binds Cysltr1 (PMID 29587204)
30. LTD4 stimulates [Senescence associated secretory phenotype] (PMID 33324646)
31. LTD4 cleaves LTE4 (PMID 32549377)
32. Cysltr1 stimulates Ca²⁺ (PMID 29587204)
33. Cysltr1 inhibits Sirt1 (PMID 29587204)
34. Cysltr1 stimulates Cdkn1a (PMID 29587204)
35. Ca²⁺ stimulates Alox5 (PMID 20388082)
36. LTE4 stimulates [Senescence associated secretory phenotype] (PMID 33324646)
37. Tp53 is converted to Tp53 {P} (inhibited by Sirt1; stimulated by Alox5; PMID 20388082, 15616590, 29587204)
38. Rb1 {P} is converted to Rb1 (stimulated by Cdkn1a; PMID 15616590)
39. Rb1 stimulates [Senescence] (PMID 15616590)
40. PGD2 leads to 15d-PGJ2 (PMID 33811820)
41. 15d-PGJ2 stimulates (AABR07039356.1 (Hrasl1), KRAS, Nras) (PMID 33811820)
42. 15d-PGJ2 leads to (PTGES, Ptgds, Ptgs1, Ptgs2) (PMID 33811820)
43. PGE2 stimulates (Ptger2, Ptger1, Ptger3, Ptger4) (PMID 28803844)
44. Ptger2 stimulates Gnas (PMID 28803844)
45. Gnas stimulates Adcy3 (PMID 28803844)
46. Adcy3 stimulates cAMP (PMID 28803844)
47. cAMP stimulates Igfbp5 (PMID 21191810)
48. Igfbp5 stimulates Tp53 {?} (PMID 21191810)
49. Ptger4 stimulates Gnas (PMID 28803844)
50. Ptger3 stimulates Gnai1 (PMID 28803844)
51. Gnai1 inhibits Adcy3 (PMID 28803844)
52. Adcy3 inhibits cAMP (PMID 28803844)
53. Ptger1 stimulates GNAQ (PMID 28803844)
54. GNAQ stimulates PLC (PMID 28803844)
55. PLC stimulates Ca²⁺ (PMID 28803844)

Members (33): Ptges, Adcy3, Pla2g4a, Gnas, Igfbp5, Ptger2, Ptgds, Ptgs1, Mapk11, Ptgs2, Ptgis, Tbxas1, Prxl2b, Ptger1, Ptger3, Ptger4, Gnai1, Gnaq, Alox5ap, Alox5, Ltc4s, Lta4h, Alox15b, Cdkn1a, Tp53, Rb1, Alox15, Sirt1, Alox12, Cysltr1, Hrasl1, Kras, Nras

Compounds: PGH2 (CHEBI:15554), dihomo-15d-PGJ2 (PubChem-compound 16061095), ROS (ChEBI 26523), PGI2 (CHEBI:15552), PGE2 (CHEBI:15551), TXA2 (CHEBI:15627), PGG2 (CHEBI:27647), Adrenic acid (CHEBI:53487), Arachidonic acid (HMDB01043), Membrane phospholipids (CHEBI:16247), PGD2 (CHEBI:15555), cAMP (HMDB00058), 15d-PGJ2 (CHEBI:34159), PGF2a (CHEBI:15553), Ca²⁺ (CHEBI:29108), LTB4 (CHEBI:15647), 5-HPETE (HMDB11135), LTD4 (CHEBI:28666), LTA4 (CHEBI:15651), LTE4 (CHEBI:15650), LTC4 (CHEBI:16978)

Linked pathways: Senescence; Senescence associated secretory phenotype
Diagram labels: RAS; Extracellular
Notes on components:
- Adcy3: "Adenylate cyclase" originally
- Pla2g4a: "Cytosolic phospholipase A2" originally
- Gnas: "Gs" originally
- Pla2g4a {P}: "Cytosolic phospholipase A2" originally
- Ptger2: "EP2 (extracellular)" originally
- Ptgs1: "COX-1" originally
- Mapk11: "p38 MAPK" originally
- Ptgs2: "COX-2" originally
- Ptgds: "PGD synthase" originally
- AABR07054614.1 (Ptgis): "PGI synthase" originally
- Tbxas1: "TxA synthase" originally
- PRXL2B: "PGF synthase" originally
- Ptger1: "EP1 (extracellular)" originally
- Ptger3: "EP3 (extracellular)" originally
- Ptger4: "EP4 (extracellular)" originally
- Gnai1: "Gi" originally
- GNAQ: "Gq" originally
- Cdkn1a: "p21" originally
References:
- Wiley CD et al. (2019) Secretion of leukotrienes by senescent lung fibroblasts promotes pulmonary fibrosis. JCI Insight. PMID 31687975
- Menna C et al. (2010) Lipoxygenase inhibitors for cancer prevention: promises and risks. Curr Pharm Des. PMID 20388082
- Wiley CD et al. (2021) Oxylipin biosynthesis reinforces cellular senescence and allows detection of senolysis. Cell Metab. PMID 33811820
- Lin Y et al. (2020) Fibroblast Senescence in Idiopathic Pulmonary Fibrosis. Front Cell Dev Biol. PMID 33324646
- Häfner AK et al. (2019) Beyond leukotriene formation-The noncanonical functions of 5-lipoxygenase. Prostaglandins Other Lipid Mediat. PMID 30930090
- Suryadevara V et al. (2020) Lipid Mediators Regulate Pulmonary Fibrosis: Potential Mechanisms and Signaling Pathways. Int J Mol Sci. PMID 32549377
- Yang HH et al. (2011) Involvement of IGF binding protein 5 in prostaglandin E(2)-induced cellular senescence in human fibroblasts. Biogerontology. PMID 21191810
- Wei J et al. (2018) Leukotriene D4 induces cellular senescence in osteoblasts. Int Immunopharmacol. PMID 29587204
- Cormenier J et al. (2018) The ATF6α arm of the Unfolded Protein Response mediates replicative senescence in human fibroblasts through a COX2/prostaglandin E2intracrine pathway. Mech Ageing Dev. PMID 28803844
- Catalano A et al. (2005) 5-Lipoxygenase regulates senescence-like growth arrest by promoting ROS-dependent p53 activation. EMBO J. PMID 15616590